Limonene and pinene degradation in Neisseria dumasiana
Subsystem of 1931275.8 (emmamglass/ProbioticsAndWomensHealth), a genome-scale metabolic model of Neisseria dumasiana. It holds 3 reactions and 4 genes.
The model file names no subsystems; reactions are grouped by the subsystem or pathway that their identifiers have in BiGG, VMH, KEGG or MetaCyc, so a group may be only a fragment of its pathway.
The model names genes by KEGG entries, such as nzo:SAMEA4504057_1557. These are probably homologs, not this organism's own genes.

- Perillyl alcohol + NAD <=> Perillaldehyde + NADH + H+ in the cytosol. Perillyl-alcohol:NAD+ oxidoreductase (EC 1.1.1.144), encoded by ag:AAC25032.
- Perillaldehyde + H2O + NAD <=> Perillic acid + NADH + 2 H+ in the cytosol. Aldehyde:NAD+ oxidoreductase (EC 1.2.1.3), encoded by nzo:SAMEA4504057_1557 or nci:NCTC10296_00768.
- (4S,7R)-4-Isopropenyl-7-methyl-2-oxo-oxepanone + H2O => (3S)-6-Hydroxy-3-isopropenyl-heptanoate + H+ in the cytosol. 4-isopropenyl-7-methyloxepan-2-one lactonohydrolase (EC 3.1.1.83), encoded by lmoi:VV02_08280.

Genes: nzo:SAMEA4504057_1557, nci:NCTC10296_00768, ag:AAC25032, lmoi:VV02_08280